MapMan bin: Lipid metabolism > glycerolipid biosynthesis
Species: Triticum aestivum
Database: MapMan bin assignment (PLAZA 5.0)
Identifier: 5.2
Parent bin: Lipid metabolism
Child terms with annotated genes: Lipid metabolism > glycerolipid biosynthesis > phosphatidate (96); Lipid metabolism > glycerolipid biosynthesis > diacylglycerol (35); Lipid metabolism > glycerolipid biosynthesis > triacylglycerol (22); Lipid metabolism > glycerolipid biosynthesis > phosphatidylethanolamine (56); Lipid metabolism > glycerolipid biosynthesis > phosphatidylcholine (56); Lipid metabolism > glycerolipid biosynthesis > phosphatidylserine (6); Lipid metabolism > glycerolipid biosynthesis > phosphatidylglycerol (25); Lipid metabolism > glycerolipid biosynthesis > cardiolipin (8)

Lipid metabolism > glycerolipid biosynthesis > phosphatidate (96):
- LOC123040825 (probable glycerol-3-phosphate acyltransferase 3)
- LOC123044639 (glycerol-3-phosphate acyltransferase 9)
- LOC123046925 (N-acylphosphatidylethanolamine synthase)
- LOC123047244 (diacylglycerol kinase 5)
- LOC123047457 (1-acyl-sn-glycerol-3-phosphate acyltransferase LPAT1, chloroplastic)
- LOC123048843 (probable glycerol-3-phosphate acyltransferase 3)
- LOC123050503 (glycerol-3-phosphate acyltransferase, chloroplastic)
- LOC123052527 (glycerol-3-phosphate acyltransferase 9)
- LOC123053623 (diacylglycerol kinase 1)
- LOC123054759 (N-acylphosphatidylethanolamine synthase)
- LOC123055040 (diacylglycerol kinase 5)
- LOC123058813 (glycerol-3-phosphate acyltransferase 5)
- LOC123060709 (probable glycerol-3-phosphate acyltransferase 3)
- LOC123060930 (probable glycerol-3-phosphate dehydrogenase [NAD(+)] 3, cytosolic)
- LOC123061531 (probable 1-acyl-sn-glycerol-3-phosphate acyltransferase 5)
- LOC123061551 (glycerol-3-phosphate acyltransferase 1)
- LOC123062258 (diacylglycerol kinase 5)
- LOC123062322 (probable glycerol-3-phosphate dehydrogenase [NAD(+)] 2, cytosolic)
- LOC123062409 (probable glycerol-3-phosphate acyltransferase 3)
- LOC123062634 (glycerol-3-phosphate 2-O-acyltransferase 6)
- LOC123063395 (probable glycerol-3-phosphate dehydrogenase [NAD(+)] 1, cytosolic)
- LOC123065833 (probable glycerol-3-phosphate acyltransferase 3)
- LOC123069276 (probable glycerol-3-phosphate acyltransferase 3)
- LOC123070185 (glycerol-3-phosphate acyltransferase 1)
- LOC123071015 (diacylglycerol kinase 5)
- LOC123071087 (probable glycerol-3-phosphate dehydrogenase [NAD(+)] 2, cytosolic)
- LOC123071453 (glycerol-3-phosphate 2-O-acyltransferase 6)
- LOC123072370 (probable glycerol-3-phosphate dehydrogenase [NAD(+)] 1, cytosolic)
- LOC123077801 (probable glycerol-3-phosphate acyltransferase 3)
- LOC123078628 (glycerol-3-phosphate acyltransferase 1)
- LOC123079389 (diacylglycerol kinase 5)
- LOC123079455 (probable glycerol-3-phosphate dehydrogenase [NAD(+)] 2, cytosolic)
- LOC123079549 (probable glycerol-3-phosphate acyltransferase 3)
- LOC123080619 (probable glycerol-3-phosphate dehydrogenase [NAD(+)] 1, cytosolic)
- LOC123083835 (probable glycerol-3-phosphate acyltransferase 3)
- LOC123084772 (glycerol-3-phosphate dehydrogenase [NAD(+)], chloroplastic)
- LOC123084810 (glycerol-3-phosphate acyltransferase RAM2)
- LOC123086951 (glycerol-3-phosphate acyltransferase RAM2)
- LOC123087794 (probable glycerol-3-phosphate acyltransferase 3)
- LOC123093271 (glycerol-3-phosphate acyltransferase RAM2)
- LOC123093311 (glycerol-3-phosphate dehydrogenase [NAD(+)], chloroplastic)
- LOC123094427 (glycerol-3-phosphate acyltransferase RAM2-like)
- LOC123096772 (probable glycerol-3-phosphate acyltransferase 3)
- LOC123098542 (glycerol-3-phosphate acyltransferase RAM2-like)
- LOC123098579 (glycerol-3-phosphate dehydrogenase [NAD(+)], chloroplastic)
- LOC123099540 (glycerol-3-phosphate acyltransferase RAM2)
- LOC123102460 (diacylglycerol kinase 1)
- LOC123102686 (1-acyl-sn-glycerol-3-phosphate acyltransferase PLS1)
- LOC123102748 (diacylglycerol kinase 2)
- LOC123106683 (probable glycerol-3-phosphate acyltransferase 3)
- LOC123110637 (diacylglycerol kinase 1)
- LOC123110863 (1-acyl-sn-glycerol-3-phosphate acyltransferase PLS1)
- LOC123110919 (diacylglycerol kinase 2)
- LOC123114132 (probable glycerol-3-phosphate acyltransferase 2)
- LOC123117175 (glycerol-3-phosphate acyltransferase RAM2)
- LOC123119661 (diacylglycerol kinase 1)
- LOC123119750 (probable glycerol-3-phosphate acyltransferase 3)
- LOC123119882 (1-acyl-sn-glycerol-3-phosphate acyltransferase PLS1)
- LOC123119972 (diacylglycerol kinase 2)
- LOC123122704 (1-acyl-sn-glycerol-3-phosphate acyltransferase LPAT1, chloroplastic)
- LOC123123620 (probable glycerol-3-phosphate acyltransferase 3)
- LOC123126234 (glycerol-3-phosphate acyltransferase, chloroplastic)
- LOC123128696 (diacylglycerol kinase 3)
- LOC123130282 (diacylglycerol kinase 1)
- LOC123131734 (glycerol-3-phosphate 2-O-acyltransferase 6)
- LOC123135030 (diacylglycerol kinase 4-like)
- LOC123135581 (glycerol-3-phosphate 2-O-acyltransferase 6)
- LOC123135837 (glycerol-3-phosphate acyltransferase 5)
- LOC123138883 (diacylglycerol kinase 7)
- LOC123138900 (probable 1-acyl-sn-glycerol-3-phosphate acyltransferase 5)
- LOC123143153 (glycerol-3-phosphate 2-O-acyltransferase 6)
- LOC123145826 (diacylglycerol kinase 3)
- LOC123147173 (diacylglycerol kinase 4)
- LOC123156003 (diacylglycerol kinase 4)
- LOC123158264 (glycerol-3-phosphate acyltransferase RAM2)
- LOC123159740 (diacylglycerol kinase 5-like)
- LOC123161625 (glycerol-3-phosphate acyltransferase 1-like)
- LOC123163707 (diacylglycerol kinase 5)
- LOC123166983 (glycerol-3-phosphate acyltransferase 1-like)
- LOC123170046 (diacylglycerol kinase 4)
- LOC123170379 (glycerol-3-phosphate 2-O-acyltransferase 6-like)
- LOC123180379 (glycerol-3-phosphate acyltransferase RAM2-like)
- LOC123181246 (1-acyl-sn-glycerol-3-phosphate acyltransferase LPAT1, chloroplastic)
- LOC123181483 (glycerol-3-phosphate acyltransferase, chloroplastic)
- LOC123181820 (diacylglycerol kinase 1)
- LOC123182470 (probable glycerol-3-phosphate dehydrogenase [NAD(+)] 3, cytosolic)
- LOC123182527 (probable 1-acyl-sn-glycerol-3-phosphate acyltransferase 5)
- LOC123184159 (glycerol-3-phosphate acyltransferase RAM2-like)
- LOC123184847 (probable glycerol-3-phosphate acyltransferase 3)
- LOC123188394 (glycerol-3-phosphate acyltransferase 9)
- LOC123190599 (N-acylphosphatidylethanolamine synthase)
- LOC123190897 (diacylglycerol kinase 5)
- TraesCS1A03G0703200
- TraesCS1B03G0801900
- TraesCS5B03G0233000
- TraesCS6B03G0121200

Lipid metabolism > glycerolipid biosynthesis > diacylglycerol (35):
- LOC123058488 (lipid phosphate phosphatase 2-like)
- LOC123060000 (lipid phosphate phosphatase 2)
- LOC123061678 (lipid phosphate phosphatase 2)
- LOC123064614 (lipid phosphate phosphatase 2)
- LOC123065569 (lipid phosphate phosphatase 2-like)
- LOC123066295 (lipid phosphate phosphatase 2)
- LOC123070298 (lipid phosphate phosphatase 2)
- LOC123073849 (lipid phosphate phosphatase 2)
- LOC123077031 (lipid phosphate phosphatase 2)
- LOC123078747 (lipid phosphate phosphatase 2)
- LOC123078919 (lipid phosphate phosphatase 2-like)
- LOC123085559 (lipid phosphate phosphatase gamma)
- LOC123088169 (lipid phosphate phosphatase 2)
- LOC123092484 (lipid phosphate phosphatase gamma)
- LOC123097795 (lipid phosphate phosphatase gamma)
- LOC123103475 (lipid phosphate phosphatase 2)
- LOC123111680 (lipid phosphate phosphatase 2)
- LOC123114338 (lipid phosphate phosphatase 2)
- LOC123121199 (lipid phosphate phosphatase 2)
- LOC123128121 (lipid phosphate phosphatase epsilon 1, chloroplastic)
- LOC123130751 (probable lipid phosphate phosphatase beta)
- LOC123130831 (lipid phosphate phosphatase epsilon 2, chloroplastic)
- LOC123137702 (probable lipid phosphate phosphatase beta)
- LOC123137914 (lipid phosphate phosphatase epsilon 2, chloroplastic)
- LOC123137915 (lipid phosphate phosphatase epsilon 2, chloroplastic)
- LOC123143788 (lipid phosphate phosphatase 2)
- LOC123145211 (lipid phosphate phosphatase epsilon 1, chloroplastic)
- LOC123147723 (lipid phosphate phosphatase 2)
- LOC123160207 (lipid phosphate phosphatase 2)
- LOC123166322 (lipid phosphate phosphatase 2)
- LOC123170463 (lipid phosphate phosphatase 2)
- LOC123182922 (lipid phosphate phosphatase 2)
- LOC123190045 (lipid phosphate phosphatase gamma)
- LOC123190589 (lipid phosphate phosphatase 2)
- TraesCS6D03G0562900

Lipid metabolism > glycerolipid biosynthesis > triacylglycerol (22):
- LOC123041784 (diacylglycerol O-acyltransferase 1-1)
- LOC123083431 (diacylglycerol O-acyltransferase 2D)
- LOC123103717 (phospholipid:diacylglycerol acyltransferase 1)
- LOC123110872 (diacylglycerol O-acyltransferase 3)
- LOC123111938 (phospholipid:diacylglycerol acyltransferase 1)
- LOC123115703 (diacylglycerol O-acyltransferase 1-1)
- LOC123121495 (phospholipid:diacylglycerol acyltransferase 1)
- LOC123128175 (diacylglycerol O-acyltransferase 2D)
- LOC123145273 (diacylglycerol O-acyltransferase 2D)
- LOC123148010 (diacylglycerol O-acyltransferase 1-2)
- LOC123150693 (diacylglycerol O-acyltransferase 2D)
- LOC123160017 (diacylglycerol O-acyltransferase 1-2)
- LOC123160850 (diacylglycerol O-acyltransferase 2D)
- LOC123166926 (diacylglycerol O-acyltransferase 1-2)
- LOC123168385 (diacylglycerol O-acyltransferase 2D)
- LOC123170625 (diacylglycerol O-acyltransferase 2D-like)
- LOC123180350 (diacylglycerol O-acyltransferase 3)
- LOC123180788 (diacylglycerol O-acyltransferase 1-1)
- LOC123183300 (diacylglycerol O-acyltransferase 2D-like)
- LOC123190489 (diacylglycerol O-acyltransferase 3)
- TraesCS6B03G0880300
- TraesCS7A03G0070000

Lipid metabolism > glycerolipid biosynthesis > phosphatidylethanolamine (56):
- LOC123104153 (PRELI domain containing protein 3A)
- LOC123181457 (protein DGS1, mitochondrial)
- LOC123125790 (protein DGS1, mitochondrial)
- LOC123053273 (serine decarboxylase 1)
- LOC123091565 (ethanolamine-phosphate cytidylyltransferase)
- LOC123086429 (ethanolamine-phosphate cytidylyltransferase)
- LOC123138018 (PRELI domain containing protein 3A)
- LOC123116094 (uncharacterized protein At4g33100)
- LOC123087711 (uncharacterized LOC123087711)
- LOC123066897 (serine decarboxylase 1-like)
- LOC123063578 (serine decarboxylase 1)
- LOC123076657 (serine decarboxylase 1-like)
- LOC123106115 (phosphatidylserine decarboxylase proenzyme 1, mitochondrial)
- LOC100415864 (choline/ethanolaminephosphotransferase 1)
- TraesCS4D03G0834000
- LOC123103766 (probable ethanolamine kinase)
- LOC123096520 (ethanolamine-phosphate cytidylyltransferase)
- LOC123155757 (choline/ethanolaminephosphotransferase 1)
- LOC123057316 (serine decarboxylase 1-like)
- LOC123050145 (protein DGS1, mitochondrial)
- LOC123062623 (ethanolamine-phosphate cytidylyltransferase)
- LOC123072621 (phosphatidylserine decarboxylase proenzyme 2)
- LOC123131911 (choline/ethanolaminephosphotransferase 1)
- LOC123080895 (serine decarboxylase 1)
- LOC123055010 (MICOS complex subunit mic60)
- TraesCS5B03G1275300
- LOC123080807 (phosphatidylserine decarboxylase proenzyme 2)
- LOC123103140 (ethanolamine-phosphate cytidylyltransferase)
- LOC123072717 (serine decarboxylase 1-like)
- LOC123120389 (ethanolamine-phosphate cytidylyltransferase)
- LOC123111985 (probable ethanolamine kinase)
- TraesCS4B03G0959600
- TraesCS7B03G0821500
- LOC123128200 (PRELI domain containing protein 3A)
- LOC100415883 (choline/ethanolaminephosphotransferase 1)
- LOC123079780 (ethanolamine-phosphate cytidylyltransferase)
- TraesCS5D03G1145100
- LOC123063514 (phosphatidylserine decarboxylase proenzyme 2)
- LOC123111337 (ethanolamine-phosphate cytidylyltransferase)
- LOC123141710 (PRELI domain containing protein 3B)
- LOC123047208 (uncharacterized LOC123047208)
- LOC123121550 (probable ethanolamine kinase)
- LOC123071442 (ethanolamine-phosphate cytidylyltransferase)
- LOC123148498 (lysophospholipid acyltransferase LPEAT2)
- LOC123103577 (uncharacterized protein At4g33100)
- LOC123129365 (lysophospholipid acyltransferase LPEAT1)
- LOC123078265 (lysophospholipid acyltransferase LPEAT1)
- LOC123121910 (PRELI domain containing protein 3A)
- LOC123116399 (PRELI domain containing protein 3A-like)
- LOC123163916 (choline/ethanolaminephosphotransferase 1)
- LOC123135905 (choline/ethanolaminephosphotransferase 1)
- LOC123181748 (lysophospholipid acyltransferase LPEAT1)
- LOC123061243 (lysophospholipid acyltransferase LPEAT1)
- LOC123121344 (uncharacterized protein At4g33100)
- LOC123190858 (uncharacterized LOC123190858)
- LOC123052944 (lysophospholipid acyltransferase LPEAT1)

Lipid metabolism > glycerolipid biosynthesis > phosphatidylcholine (56):
LOC100415864, LOC100415866, LOC100415883, LOC123050771, LOC123060433, LOC123061420, LOC123061696, LOC123062040, LOC123064776, LOC123065665, LOC123065667, LOC123065943, LOC123068971, LOC123070061, LOC123070337, LOC123070489, LOC123070764, LOC123074743, LOC123074744, LOC123074745, LOC123078516, LOC123078790, LOC123078907, LOC123126477, LOC123127799,
LOC123127986, LOC123131911, LOC123132553, LOC123135905, LOC123136627, LOC123137450, LOC123137641, LOC123142175, LOC123143439, LOC123144138, LOC123144798, LOC123145083, LOC123148210, LOC123152356, LOC123154547, LOC123155757, LOC123156668, LOC123160954, LOC123163916, LOC123164703, LOC123166781, LOC123174906, LOC123181500, LOC123182790, LOC123182886,
LOC543067, TraesCS3B03G0823300, TraesCS3B03G0823400, TraesCS3D03G0245000, TraesCS7A03G0732400, TraesCS7B03G1006400

Lipid metabolism > glycerolipid biosynthesis > phosphatidylserine (6):
- LOC123068290 (CDP-diacylglycerol--serine O-phosphatidyltransferase 1)
- LOC123144567 (CDP-diacylglycerol--serine O-phosphatidyltransferase 2)
- LOC123059827 (CDP-diacylglycerol--serine O-phosphatidyltransferase 1-like)
- LOC123067183 (CDP-diacylglycerol--serine O-phosphatidyltransferase 2)
- LOC123076842 (CDP-diacylglycerol--serine O-phosphatidyltransferase 1)
- LOC123182994 (CDP-diacylglycerol--serine O-phosphatidyltransferase 2)

Lipid metabolism > glycerolipid biosynthesis > phosphatidylglycerol (25):
- LOC123052374 (phosphatidylglycerophosphate phosphatase PTPMT2)
- LOC123061966 (phosphatidylglycerophosphate phosphatase PTPMT2)
- LOC123062104 (phosphatidate cytidylyltransferase 1)
- LOC123070663 (phosphatidylglycerophosphate phosphatase PTPMT2)
- LOC123070834 (phosphatidate cytidylyltransferase 1)
- LOC123071059 (phosphatidylglycerophosphate phosphatase 1, chloroplastic/mitochondrial)
- LOC123079078 (phosphatidylglycerophosphate phosphatase PTPMT2)
- LOC123079225 (phosphatidate cytidylyltransferase 1-like)
- LOC123079430 (phosphatidylglycerophosphate phosphatase 1, chloroplastic/mitochondrial)
- LOC123085521 (cardiolipin synthase (CMP-forming), mitochondrial)
- LOC123097830 (cardiolipin synthase (CMP-forming), mitochondrial)
- LOC123103438 (phosphatidate cytidylyltransferase 1)
- LOC123108261 (phosphatidylglycerophosphate phosphatase PTPMT2)
- LOC123117537 (phosphatidylglycerophosphate phosphatase PTPMT2)
- LOC123126030 (phosphatidylglycerophosphate phosphatase PTPMT2-like)
- LOC123128454 (phosphatidylglycerophosphate phosphatase PTPMT2)
- LOC123132016 (phosphatidate cytidylyltransferase 4, chloroplastic)
- LOC123136003 (phosphatidate cytidylyltransferase 4, chloroplastic)
- LOC123151699 (phosphatidylglycerophosphate phosphatase PTPMT2)
- LOC123162270 (phosphatidylglycerophosphate phosphatase PTPMT2)
- LOC123168599 (phosphatidylglycerophosphate phosphatase PTPMT2)
- LOC123179856 (phosphatidate cytidylyltransferase 1)
- LOC123181677 (phosphatidylglycerophosphate phosphatase PTPMT1)
- LOC123185493 (phosphatidate cytidylyltransferase 1)
- TraesCS3A03G0786400

Lipid metabolism > glycerolipid biosynthesis > cardiolipin (8):
LOC123062286, LOC123071048, LOC123079419, LOC123104446, LOC123112741, LOC123122218, LOC123125314, TraesCS5A03G0814700
